Vesicle trafficking > endocytic trafficking > ESCRT-mediated sorting > ESCRT-III complex > associated component VPS46/CHMP1
Solanum lycopersicum, MapMan bin assignment (PLAZA 5.0)

Identifier: 22.4.1.3.5
Parent bin: Vesicle trafficking > endocytic trafficking > ESCRT-mediated sorting > ESCRT-III complex

Genes assigned to this bin (2):
- LOC101260829 (ESCRT-related protein CHMP1A)
- LOC101247200 (ESCRT-related protein CHMP1A)
